Riboflavin biosynthesis in Dichanthelium oligosanthes

Class: Cofactor biosynthesis. Proteins placed by automatic annotation (unreviewed entries).

Sub-pathway: 5-amino-6-(D-ribitylamino)uracil from GTP
Step 1 of 4: GTP cyclohydrolase II (EC 3.5.4.25). Genes: BAE44_0025872 (A0A1E5UJW9), BAE44_0015757 (A0A1E5VDZ0), BAE44_0007932 (A0A1E5W133)
  GTP + 4 H2O = 2,5-diamino-6-hydroxy-4-(5-phosphoribosylamino)-pyrimidine + formate + 2 phosphate + 3 H(+) [RHEA:23704]

Sub-pathway: riboflavin from 2-hydroxy-3-oxobutyl phosphate and 5-amino-6-(D-ribitylamino)uracil
Step 1 of 2: 6,7-dimethyl-8-ribityllumazine synthase (EC 2.5.1.78). Genes: BAE44_0021970 (A0A1E5UW28), BAE44_0016256 (A0A1E5VC42)
  (2S)-2-hydroxy-3-oxobutyl phosphate + 5-amino-6-(D-ribitylamino)uracil = 6,7-dimethyl-8-(1-D-ribityl)lumazine + phosphate + 2 H2O + H(+) [RHEA:26152]

Not placed at a step:
Other members. Genes: BAE44_0001452 (A0A1E5WJJ6)
